L-isoleucine biosynthesis in Bradyrhizobium pachyrhizi

Class: Amino-acid biosynthesis. Proteins placed by automatic annotation (unreviewed entries).

Sub-pathway: 2-oxobutanoate from L-threonine
Step 1 of 1: threonine ammonia-lyase (EC 4.3.1.19). Genes: ilvA (GPL21_30050, A0A844T1E7)
  L-threonine = 2-oxobutanoate + NH4(+) [RHEA:22108]

Sub-pathway: 2-oxobutanoate from pyruvate
Step 1 of 3: (R)-citramalate synthase (EC 2.3.3.21). Genes: GPL21_04755 (A0A844SAW0)
  pyruvate + acetyl-CoA + H2O = (3R)-citramalate + CoA + H(+) [RHEA:19045]

Sub-pathway: L-isoleucine from 2-oxobutanoate
Step 1 of 4: acetolactate synthase (EC 2.2.1.6). Genes: ilvN (GPL21_34560, A0A0R3DWG4), GPL21_34570 (A0A844SSZ5)
  2 pyruvate + H(+) = (2S)-2-acetolactate + CO2 [RHEA:25249]
Step 2 of 4: ketol-acid reductoisomerase (NADP(+)) (EC 1.1.1.86); ketol-acid reductoisomerase [NAD(P)(+)] (EC 1.1.1.383). Genes: ilvC (GPL21_34540, A0A0R3DWD5)
  (2R)-2,3-dihydroxy-3-methylbutanoate + NADP(+) = (2S)-2-acetolactate + NADPH + H(+) [RHEA:22068]
  (2R,3R)-2,3-dihydroxy-3-methylpentanoate + NADP(+) = (S)-2-ethyl-2-hydroxy-3-oxobutanoate + NADPH + H(+) [RHEA:13493]
Step 3 of 4: dihydroxy-acid dehydratase (EC 4.2.1.9). Genes: ilvD (GPL21_22200, A0A844SWW1)
  (2R)-2,3-dihydroxy-3-methylbutanoate = 3-methyl-2-oxobutanoate + H2O [RHEA:24809]
  (2R,3R)-2,3-dihydroxy-3-methylpentanoate = (S)-3-methyl-2-oxopentanoate + H2O [RHEA:27694]
Step 3 of 4: dihydroxy-acid dehydratase (EC 4.2.1.9). Genes: ilvD (GPL21_18280, A0A844SSQ7)
  (2R,3R)-2,3-dihydroxy-3-methylpentanoate = (S)-3-methyl-2-oxopentanoate + H2O [RHEA:27694]
  (2R)-2,3-dihydroxy-3-methylbutanoate = 3-methyl-2-oxobutanoate + H2O [RHEA:24809]
Step 4 of 4: branched-chain-amino-acid transaminase (EC 2.6.1.42). Genes: GPL21_25975 (A0A844SWX3)
  L-valine + 2-oxoglutarate = 3-methyl-2-oxobutanoate + L-glutamate [RHEA:24813]
  L-leucine + 2-oxoglutarate = 4-methyl-2-oxopentanoate + L-glutamate [RHEA:18321]
  L-isoleucine + 2-oxoglutarate = (S)-3-methyl-2-oxopentanoate + L-glutamate [RHEA:24801]
